Pathway: Novobiocin biosynthesis - Marinobacter salinisoli
KEGG pathway msan00401
Organism: Marinobacter salinisoli (Prokaryotes > Bacteria > other Gammaproteobacteria > Marinobacter)
The steps and any description are KEGG's general ones. This genome's genes are matched to them by orthology.
Class: Metabolism > Biosynthesis of other secondary metabolites

## Reactions
- L-Tyrosine <=> 3-(4-Hydroxyphenyl)pyruvate. L-Tyrosine + 2-Oxoglutarate <=> 3-(4-Hydroxyphenyl)pyruvate + L-Glutamate (R00734, EC 2.6.1.1, 2.6.1.9). Catalysed by aspartate aminotransferase: LPB19_01960, LPB19_13305; histidinol-phosphate aminotransferase: hisC (LPB19_04950), LPB19_13350, LPB19_15260.
- Prephenate => 3-(4-Hydroxyphenyl)pyruvate. Prephenate + NAD+ <=> 3-(4-Hydroxyphenyl)pyruvate + CO2 + NADH + H+ (R01728, EC 1.3.1.12). Catalysed by cyclohexadieny/prephenate dehydrogenase / 3-phosphoshikimate 1-carboxyvinyltransferase: LPB19_13345.
